beta-Alanine metabolism - Ectopseudomonas mendocina ymp
KEGG pathway pmy00410
Organism: Ectopseudomonas mendocina ymp (Prokaryotes > Bacteria > other Gammaproteobacteria > Ectopseudomonas)
The steps and any description are KEGG's general ones. This genome's genes are matched to them by orthology.
Class: Metabolism > Metabolism of other amino acids

## Reactions
* Propanoyl-CoA <=> Propenoyl-CoA. Electron-transferring flavoprotein + Propanoyl-CoA <=> Reduced electron-transferring flavoprotein + Propenoyl-CoA (R04432, EC 1.3.8.1). Catalysed by butyryl-CoA dehydrogenase: Pmen_2037.
* Propenoyl-CoA <=> 3-Hydroxypropionyl-CoA. 3-Hydroxypropionyl-CoA <=> Propenoyl-CoA + H2O (R03045, EC 4.2.1.17). Catalysed by 3-hydroxyacyl-CoA dehydrogenase / enoyl-CoA hydratase / 3-hydroxybutyryl-CoA epimerase: Pmen_2590; 3-hydroxyacyl-CoA dehydrogenase / enoyl-CoA hydratase / 3-hydroxybutyryl-CoA epimerase / enoyl-CoA isomerase: Pmen_1580.
* 3-Oxopropanoate => Acetyl-CoA. 3-Oxopropanoate + CoA + NAD+ <=> Acetyl-CoA + CO2 + NADH + H+ (R00705, EC 1.2.1.18, 1.2.1.27). Catalysed by malonate-semialdehyde dehydrogenase (acetylating) / methylmalonate-semialdehyde dehydrogenase: Pmen_1377, Pmen_4593, Pmen_3694, Pmen_0414.
* 3-Oxopropanoate => Acetyl-CoA. 3-Oxopropanoate + CoA + NADP+ <=> Acetyl-CoA + CO2 + NADPH + H+ (R00706, EC 1.2.1.18). Catalysed by malonate-semialdehyde dehydrogenase (acetylating) / methylmalonate-semialdehyde dehydrogenase: Pmen_1377, Pmen_4593, Pmen_3694, Pmen_0414.
* 3-Oxopropanoate <=> beta-Alanine. L-Alanine + 3-Oxopropanoate <=> Pyruvate + beta-Alanine (R00907, EC 2.6.1.18). Catalysed by beta-alanine--pyruvate transaminase: Pmen_3695.
* beta-Alanine => Pantothenate. ATP + (R)-Pantoate + beta-Alanine <=> AMP + Diphosphate + Pantothenate (R02473, EC 6.3.2.1). Catalysed by pantoate--beta-alanine ligase: Pmen_3593.
* 3-Aminopropanal => beta-Alanine. 3-Aminopropanal + NAD+ + H2O <=> beta-Alanine + NADH + H+ (R00904, EC 1.2.1.3). Catalysed by aldehyde dehydrogenase (NAD+): Pmen_0440.
* 4-Aminobutyraldehyde => 4-Aminobutanoate. 4-Aminobutyraldehyde + NAD+ + H2O <=> 4-Aminobutanoate + NADH + H+ (R02549, EC 1.2.1.3). Catalysed by aldehyde dehydrogenase (NAD+): Pmen_0440.
